Organism: Mustela putorius furo. Proteins placed by automatic annotation (unreviewed entries).

Sub-pathway: L-arginine from L-ornithine and carbamoyl phosphate
Step 2 of 3: argininosuccinate synthase (EC 6.3.4.5). Genes: ASS1 (M3YMP6)
  L-citrulline + L-aspartate + ATP = 2-(N(omega)-L-arginino)succinate + AMP + diphosphate + H(+) [RHEA:10932]
Step 3 of 3: argininosuccinate lyase (EC 4.3.2.1). Genes: M1EEJ7
  2-(N(omega)-L-arginino)succinate = fumarate + L-arginine [RHEA:24020]

Not placed at a step:
Other members. Genes: M1EEL0, M1EIM7

Pathway: L-arginine biosynthesis (amino-acid biosynthesis) in Mustela putorius furo.
